# Protein homeostasis > ubiquitin-proteasome system > ubiquitin-fold protein conjugation > Cullin-based ubiquitylation complexes > CUL4-DDB1 E3 ubiquitin ligase complexes > scaffold component CUL4

Organism: Vanilla planifolia
Source: MapMan bin assignment (PLAZA 5.0)

Genes assigned to this bin (1):
- HPP92_019548

Identifier: 19.2.2.8.3.1
Parent bin: Protein homeostasis > ubiquitin-proteasome system > ubiquitin-fold protein conjugation > Cullin-based ubiquitylation complexes > CUL4-DDB1 E3 ubiquitin ligase complexes
